Glycine biosynthesis in [Mycoplasma] phocae

Class: Amino-acid biosynthesis. Proteins placed by automatic annotation (unreviewed entries).

Sub-pathway: glycine from L-serine
Step 1 of 1: glycine hydroxymethyltransferase (EC 2.1.2.1). Genes: glyA (DA803_03000, A0A2Z5IQZ0)
  (6R)-5,10-methylene-5,6,7,8-tetrahydrofolate + glycine + H2O = (6S)-5,6,7,8-tetrahydrofolate + L-serine [RHEA:15481]
